AGORA2 Aeromonas veronii TH0426: Butanoate metabolism
Organism: Aeromonas veronii TH0426
8 reactions and 8 genes.

1. (S)-3-Hydroxybutanoyl-coa[c] 3-epimerase, EC 5.1.2.3
   (S)-3-hydroxybutanoyl-CoA(4-) <-> (R)-3-hydroxybutanoyl-CoA(4-)  (cytosol)
   Genes: Aeromonas_veronii_TH0426__.RAST.CDS.2009 or Aeromonas_veronii_TH0426__.RAST.CDS.173

2. acetolactate decarboxylase, EC 4.1.1.5
   (S)-2-Acetolactate + H+ -> (R)-Acetoin + CO2  (cytosol)
   Genes: Aeromonas_veronii_TH0426__.RAST.CDS.3668

3. acetoin dehydrogenase complex, EC 2.3.1.190
   (R)-Acetoin + CoA + NAD+ <-> Acetaldehyde + Acetyl-CoA + H+ + NADH  (cytosol)

4. acyl-CoA dehydrogenase (hexanoyl-CoA), EC 1.3.8.1
   H+ + trans-Hex-2-enoyl-CoA + NADH <-> Hexanoyl-CoA (n-C6:0CoA) + NAD+  (cytosol)
   Genes: Aeromonas_veronii_TH0426__.RAST.CDS.2802 or Aeromonas_veronii_TH0426__.RAST.CDS.2777

5. (R)-3-Hydroxybutanoate:NAD+ oxidoreductase, EC 1.1.1.30
   (R)-3-hydroxybutyrate + NAD+ <-> Acetoacetate + H+ + NADH  (cytosol)
   Genes: Aeromonas_veronii_TH0426__.RAST.CDS.2939

6. Hydroxymethylglutaryl-CoA lyase, EC 4.1.3.4
   Hydroxymethylglutaryl-CoA -> Acetoacetate + Acetyl-CoA  (cytosol)
   Genes: Aeromonas_veronii_TH0426__.RAST.CDS.2159

7. acyl-CoA dehydrogenase (butanoyl-CoA), EC 1.3.8.1
   crotonoyl-CoA(4-) + H+ + NADH <-> Butanoyl-CoA + NAD+  (cytosol)
   Genes: Aeromonas_veronii_TH0426__.RAST.CDS.2777 or Aeromonas_veronii_TH0426__.RAST.CDS.2802

8. acyl-CoA dehydrogenase (butanoyl-CoA)
   Butanoyl-CoA + FAD -> crotonoyl-CoA(4-) + FADH2  (cytosol)
   Genes: Aeromonas_veronii_TH0426__.RAST.CDS.2155

Genes: Aeromonas_veronii_TH0426__.RAST.CDS.2009, Aeromonas_veronii_TH0426__.RAST.CDS.173, Aeromonas_veronii_TH0426__.RAST.CDS.3668, Aeromonas_veronii_TH0426__.RAST.CDS.2777, Aeromonas_veronii_TH0426__.RAST.CDS.2802, Aeromonas_veronii_TH0426__.RAST.CDS.2155, Aeromonas_veronii_TH0426__.RAST.CDS.2939, Aeromonas_veronii_TH0426__.RAST.CDS.2159